A KEGG organism pathway
Organism: Plasmodium malariae (Eukaryotes > Protists > Alveolates > Apicomplexans)
Derived from the reference map by orthology, which does not show that the pathway is active here.

[Reactions]
* Deamino-NAD+ => NAD+. ATP + Deamino-NAD+ + L-Glutamine + H2O <=> AMP + Diphosphate + NAD+ + L-Glutamate (R00257, EC 6.3.5.1). Catalysed by NAD+ synthase (glutamine-hydrolysing): NADSYN (PMUG01_07038200).
* Nicotinate D-ribonucleotide <=> Nicotinate. Nicotinate D-ribonucleotide + Diphosphate + ADP + Orthophosphate <=> Nicotinate + 5-Phospho-alpha-D-ribose 1-diphosphate + ATP + H2O + H+ (R01724, EC 6.3.4.21). Catalysed by nicotinate phosphoribosyltransferase: NAPRT (PMUG01_11034500).
* Nicotinate D-ribonucleotide => Nicotinate D-ribonucleoside. Nicotinate D-ribonucleotide + H2O <=> Nicotinate D-ribonucleoside + Orthophosphate (R03346, EC 3.1.3.-). Catalysed by IMP and pyridine-specific 5'-nucleotidase: PMUG01_13016100.
* NAD+ => NADP+. ATP + NAD+ <=> ADP + NADP+ (R00104, EC 2.7.1.23). Catalysed by NAD+ kinase: PMUG01_07024800.
* NAD+ <=> NADP+. NADPH + NAD+ <=> NADP+ + NADH (R00112, EC 1.6.1.1). Catalysed by NAD(P) transhydrogenase: PMUG01_12063500.
* Nicotinamide D-ribonucleotide => Nicotinamide-beta-riboside. Nicotinamide D-ribonucleotide + H2O <=> Nicotinamide-beta-riboside + Orthophosphate (R02323, EC 3.1.3.-). Catalysed by IMP and pyridine-specific 5'-nucleotidase: PMUG01_13016100.

This pathway is Nicotinate and nicotinamide metabolism - Plasmodium malariae.
KEGG pathway pmal00760
Class: Metabolism > Metabolism of cofactors and vitamins
